Phytohormone action > jasmonic acid
Dioscorea dumetorum, MapMan bin assignment (PLAZA 5.0)

Identifier: 11.7
Parent bin: Phytohormone action
Child terms with annotated genes: Phytohormone action > jasmonic acid > biosynthesis (27); Phytohormone action > jasmonic acid > perception and signal transduction (7); Phytohormone action > jasmonic acid > conjugation and degradation (7)

Phytohormone action > jasmonic acid > biosynthesis (27):
DDU756G0011 DDU514G0002 DDU009G0074 DDU681G0288 DDU027G0019 DDU231G0002 DDU047G0047 DDU102G0265 DDU643G0095 DDU550G0186 DDU407G0453 DDU693G0001 DDU002G0654 DDU148G0007 DDU389G0057 DDU801G0316 DDU739G0561 DDU914G0157 DDU014G0007 DDU882G0008 DDU314G0154 DDU440G0192 DDU256G0223 DDU733G0017 DDU550G0150
DDU797G0008 DDU258G0064

Phytohormone action > jasmonic acid > perception and signal transduction (7):
DDU171G0049, DDU171G0051, DDU440G0156, DDU550G0180, DDU602G0009, DDU602G0010, DDU771G0011

Phytohormone action > jasmonic acid > conjugation and degradation (7):
- DDU739G0170
- DDU321G0014
- DDU446G0008
- DDU802G0003
- DDU314G0449
- DDU739G0193
- DDU613G0247
